Oxidative Phosphorylation in Streptomyces purpureus KA281
Subsystem of EMBL GEMs Streptomyces purpureus KA281, a genome-scale metabolic model of Streptomyces purpureus KA281. It holds 13 reactions and 24 genes.
The model file names no subsystems; reactions are grouped by the subsystem or pathway that their identifiers have in BiGG, VMH, KEGG or MetaCyc, so a group may be only a fragment of its pathway.

reaction | equation | compartment | EC | gene rule | PMID
Formate dehydrogenase (quinone-8: 2 protons) | Formate [cytosol] + 3 H+ [cytosol] + Ubiquinone-8 [cytosol] => CO2 [cytosol] + Ubiquinol-8 [cytosol] + 2 H+ [extracellular space] | several | 1.2.2.1 | WP_019885085.1 | -
Glucose dehydrogenase (ubiquinone-8 as acceptor) (periplasm) | Ubiquinone-8 [cytosol] + D-Glucose [periplasm] + H2O [periplasm] => Ubiquinol-8 [cytosol] + D-Gluconate [periplasm] + H+ [periplasm] | several | - | WP_019889669.1 | -
L-Lactate dehydrogenase (ubiquinone) | L-Lactate + Ubiquinone-8 => Pyruvate + Ubiquinol-8 | cytosol | 1.1.2.3 | WP_019890740.1 and WP_019890741.1 and WP_019890742.1 | -
Pyruvate oxidase | H2O + Pyruvate + Ubiquinone-8 => Acetate + CO2 + Ubiquinol-8 | cytosol | - | WP_019890299.1 or WP_019891561.1 | -
L-Lactate dehydrogenase (menaquinone) | L-Lactate + Menaquinone 8 => Menaquinol 8 + Pyruvate | cytosol | 1.1.2.3 | WP_019890740.1 and WP_019890741.1 and WP_019890742.1 | -
NADH dehydrogenase (menaquinone-8 & 0 protons) | H+ + Menaquinone 8 + Nicotinamide adenine dinucleotide - reduced => Menaquinol 8 + Nicotinamide adenine dinucleotide | cytosol | - | WP_019887706.1 | -
NADPH Quinone Reductase (Ubiquinone-8) | H+ + Nicotinamide adenine dinucleotide phosphate - reduced + Ubiquinone-8 => Nicotinamide adenine dinucleotide phosphate + Ubiquinol-8 | cytosol | - | WP_019887442.1 or WP_019891751.1 | -
NADPH Quinone Reductase (Menaquinone-8) | H+ + Menaquinone 8 + Nicotinamide adenine dinucleotide phosphate - reduced => Menaquinol 8 + Nicotinamide adenine dinucleotide phosphate | cytosol | - | WP_019887706.1 | -
Nitrite Reductase (NADH) | 5 H+ + 3 Nicotinamide adenine dinucleotide - reduced + Nitrite => 2 H2O + 3 Nicotinamide adenine dinucleotide + Ammonium | cytosol | 1.7.1.4 | WP_019886102.1 and WP_019890252.1 and WP_028797499.1 | -
QRr | H+ + Nicotinamide adenine dinucleotide phosphate - reduced + Ubiquinone => Nicotinamide adenine dinucleotide phosphate + Ubiquinol | cytosol | - | WP_019887932.1 | -
Thioredoxin reductase (NADPH) | H+ + Nicotinamide adenine dinucleotide phosphate - reduced + Oxidized thioredoxin => Nicotinamide adenine dinucleotide phosphate + Reduced thioredoxin | cytosol | 1.8.1.9 | WP_019887060.1 or WP_019887839.1 or WP_019890896.1 | -
CYO1a | 2 H+ [cytosol] + 2 Ferricytochrome c [cytosol] + Ubiquinol [cytosol] => 2 H+ [extracellular space] + 2 Ferrocytochrome c C42H53FeN8O6S2 [cytosol] + Ubiquinone [cytosol] | several | - | WP_019885608.1 and WP_019885611.1 and WP_028797436.1 | -
CYO1b | 0.5 O2 + 2 Ferrocytochrome c C42H53FeN8O6S2 => H2O + 2 Ferricytochrome c | cytosol | - | WP_019885625.1 and WP_019885627.1 and WP_028797397.1 and WP_028797437.1 | -